Chorismate Biosynthesis (PW411275)

Organism: Halococcus morrhuae DSM 1307
Category: Metabolic
Propagated by homology from PW000816

Summary:
Chorismate is an intermediate in tyrosine, phenylalanine and tryptophan synthesis and a precursor for folic acid, ubiquinone, enterochelin and menaquinone. Three enzymes catalyze the first step in chorismate biosynthesis. Synthesis may be reduced by feedback inhibition of tyrosine, phenylalanine and tryptophan to the enzymes. The biosynthesis of chorismate starts with D-Erythrose-4-phosphate getting transformed into 3-deoxy-D-arabino-heptulosonate-7-phosphate through a phospho-2-dehydro-3-deoxyheptonate aldolase. This is followed by a 3-dehydroquinate synthase converting the 3-deoxy-D-arabino-heptulosonate-7-phosphate into a 3-dehydroquinate which in turn is conveted to 3-dehydroshikimate through a 3-dehydroquinate dehydratase. At this point 3-dehydroshikimate can be turned into Shikimic acid through 2 different reactions involving Quinate/shikimate dehydrogenase and shikimate dehydrogenase 2. Shikimic acid is phosphorylated by Shikimate kinase 2 into shikimate 3-phosphate. Shikimate 3- phophate and a phosphoenolpyruvic acid are then joined through a 3-phosphoshikimate 1-carboxyvinyltransferase to produce a 5-enoylpyruvyl-shikimate 3-phosphate while releasing a phosphate. This in turn produces our final product Chorismate through a chorismate synthase.

Proteins:
Phospholipase; 3-dehydroquinate dehydratase; Adenylate kinase; 3-phosphoshikimate 1-carboxyvinyltransferase; Chorismate synthase; Shikimate dehydrogenase (NADP(+)); dTDP-4-dehydrorhamnose reductase

Genes in the diagram:
C448_12431, C448_04674, aroD, adk, aroA, aroC, aroE

Compounds and other labels in the diagram:
3-Dehydroquinate; 3-dehydroshikimate; 3-deoxy-D-arabino-heptulosonate-7-phosphate; 5-enolpyruvyl-shikimate 3-phosphate; Adenosine diphosphate; Adenosine triphosphate; Chorismate; D-Erythrose 4-phosphate; Hydrogen Ion; NADP; NADPH; Phosphate; Phosphoenolpyruvic acid; Protein; Quinate; shikimate 3-phosphate; Shikimic acid; Water

Reactions among these elements:
1. 3-Dehydroquinate => Water + 3-dehydroshikimate; catalysed by  3-dehydroquinate dehydratase
2. 5-enolpyruvyl-shikimate 3-phosphate => Phosphate + Chorismate; catalysed by chorismate synthase